Adenosylcobalamin biosynthesis in Luteimonas cucumeris

Class: Cofactor biosynthesis. Proteins placed by automatic annotation (unreviewed entries).

Sub-pathway: adenosylcobalamin from cob(II)yrinate a,c-diamide
Step 2 of 7: corrinoid adenosyltransferase (EC 2.5.1.17). Genes: IP90_01804 (A0A562L4U4), IP90_01956 (A0A562L5A1)
  2 cob(II)yrinate a,c diamide + reduced [electron-transfer flavoprotein] + 2 ATP = 2 adenosylcob(III)yrinate a,c-diamide + 2 triphosphate + oxidized [electron-transfer flavoprotein] + 3 H(+) [RHEA:11528]
  2 cob(II)alamin + reduced [electron-transfer flavoprotein] + 2 ATP = 2 adenosylcob(III)alamin + 2 triphosphate + oxidized [electron-transfer flavoprotein] + 3 H(+) [RHEA:28671]
Step 5 of 7: adenosylcobinamide-phosphate guanylyltransferase (EC 2.7.7.62); adenosylcobinamide kinase (EC 2.7.1.156). Genes: IP90_01951 (A0A562L5A5)
  adenosylcob(III)inamide phosphate + GTP + H(+) = adenosylcob(III)inamide-GDP + diphosphate [RHEA:22712]
  adenosylcob(III)inamide + GTP = adenosylcob(III)inamide phosphate + GDP + H(+) [RHEA:15765]
  adenosylcob(III)inamide + ATP = adenosylcob(III)inamide phosphate + ADP + H(+) [RHEA:15769]
Step 7 of 7: adenosylcobinamide-GDP ribazoletransferase (EC 2.7.8.26). Genes: cobS (IP90_01948, A0A562L5A8)
  alpha-ribazole 5'-phosphate + adenosylcob(III)inamide-GDP = adenosylcob(III)alamin 5'-phosphate + GMP + H(+) [RHEA:23560]
  alpha-ribazole + adenosylcob(III)inamide-GDP = adenosylcob(III)alamin + GMP + H(+) [RHEA:16049]

Sub-pathway: precorrin-2 from uroporphyrinogen III
Step 1 of 1: uroporphyrinogen-III C-methyltransferase (EC 2.1.1.107); precorrin-2 dehydrogenase (EC 1.3.1.76); sirohydrochlorin ferrochelatase (EC 4.99.1.4). Genes: cysG (IP90_02468, A0A562L2Q2)
  uroporphyrinogen III + 2 S-adenosyl-L-methionine = precorrin-2 + 2 S-adenosyl-L-homocysteine + H(+) [RHEA:32459]
  precorrin-2 + NAD(+) = sirohydrochlorin + NADH + 2 H(+) [RHEA:15613]
  siroheme + 2 H(+) = sirohydrochlorin + Fe(2+) [RHEA:24360]

Not placed at a step:
Member: threonine-phosphate decarboxylase (EC 4.1.1.81). Genes: IP90_01953 (A0A562L5Y5)
  O-phospho-L-threonine + H(+) = (R)-1-aminopropan-2-yl phosphate + CO2 [RHEA:11492]
Other members. Genes: cobQ (IP90_01952, A0A562L5F3), cobD (IP90_01954, A0A562L5I7)
